# Phosphotransferase system (PTS) - Marinobacterium sediminicola
KEGG pathway msec02060
Organism: Marinobacterium sediminicola (Prokaryotes > Bacteria > other Gammaproteobacteria > Marinobacterium)
Genes are placed on KEGG's reference pathway by orthology. The organism may not use every step.
Class: Environmental Information Processing > Membrane transport

The phosphoenolpyruvate (PEP)-dependent phosphotransferase system (PTS) is a major mechanism used by bacteria for uptake of carbohydrates, particularly hexoses, hexitols, and disaccharides, where the source of energy is from PEP. The PTS consists of two general components, enzyme I (EI) and histidine phosphocarrier protein (HPr), and of membrane-bound sugar specific permeases (enzymes II). Each enzyme II (EII) complex consists of one or two hydrophobic integral membrane domains (domains C and D) and two hydrophilic domains (domains A and B). EII complexes may exist as distinct proteins or as a single multidomain protein. The PTS catalyzes the uptake of carbohydrates and their conversion into their respective phosphoesters during transport. There are four successive phosphoryl transfers in the PTS. Initial autophosphorylation of EI, using PEP as a substrate, is followed by transfer of the phosphoryl group from EI to HPr. EIIA catalyzes the self-phosphoryl transfer from HPr after which the phosphoryl group is transferred to histidine or cysteine residues of EIIB. The sugar is transported through the membrane-bound EIIC and is phosphorylated by the appropriate sugar-specific EIIB.

## Interactions and regulation (reference wiring, genes placed by orthology)
* ptsP activates LN244_13400 [ptsO] by phosphorylation.
* LN244_13400 [ptsO] activates LN244_13390 [ptsN] by phosphorylation.
* Nitrogen is linked to LN244_13390 [ptsN] (relation type not given).

## Genes
* ptsP (LN244_09400): phosphoenolpyruvate--protein phosphotransferase [K08484; EC 2.7.3.9]
* ptsP (LN244_15425): phosphoenolpyruvate--protein phosphotransferase [K08484; EC 2.7.3.9]
* LN244_13400: HPr family phosphocarrier protein [K08485]
* LN244_13390: PTS sugar transporter subunit IIA [K02806; EC 2.7.1.-]
